Nitrate reduction (assimilation) in Paracoccus halophilus

Class: Nitrogen metabolism. Proteins placed by automatic annotation (unreviewed entries).

Other members. Genes: IT41_19020 (A0A099EVD9)
